# Protein export - Salicibibacter cibi
KEGG pathway scib03060
Organism: Salicibibacter cibi (Prokaryotes > Bacteria > Bacilli > Salicibibacter)
Genes are placed on KEGG's reference pathway by orthology. The organism may not use every step.
Class: Genetic Information Processing > Folding, sorting and degradation

Genes
  secE (HUG20_00725): preprotein translocase subunit SecE [K03073]
  secG (HUG20_17470): preprotein translocase subunit SecG [K03075]
  secD (HUG20_06505): protein translocase subunit SecD [K12257]
  yajC (HUG20_06480): preprotein translocase subunit YajC [K03210]
  yidC (HUG20_06200): membrane protein insertase YidC [K03217]
  yidC (HUG20_18975): YidC family membrane integrase SpoIIIJ [K03217]
  secA (HUG20_17705): preprotein translocase subunit SecA [K03070; EC 7.4.2.8]
  ffh (HUG20_12015): signal recognition particle protein [K03106; EC 3.6.5.4]
  ffs (HUG20_00215): signal recognition particle sRNA large type [K01983]
  ftsY (HUG20_12030): signal recognition particle-docking protein FtsY [K03110]
  HUG20_05550: ArsA family ATPase [K01551; EC 7.3.2.7, 7.3.-.-]
  tatA (HUG20_04450): twin-arginine translocase TatA/TatE family subunit [K03116]
  tatA (HUG20_15085): twin-arginine translocase TatA/TatE family subunit [K03116]
  tatA (HUG20_15100): twin-arginine translocase TatA/TatE family subunit [K03116]
  tatA (HUG20_15150): twin-arginine translocase TatA/TatE family subunit [K03116]
  tatC (HUG20_03955): twin-arginine translocase subunit TatC [K03118]
  tatC (HUG20_04455): twin-arginine translocase subunit TatC [K03118]
  tatC (HUG20_15080): twin-arginine translocase subunit TatC [K03118]
  lepB (HUG20_06065): signal peptidase I [K03100; EC 3.4.21.89]
  lspA (HUG20_12270): signal peptidase II [K03101; EC 3.4.23.36]
  HUG20_18085: signal peptidase I [K13280; EC 3.4.21.89]
  HUG20_02715: signal peptidase I [K13280; EC 3.4.21.89]
